Organism: Falsirhodobacter algicola. Proteins placed by automatic annotation (unreviewed entries).

Member: glycine hydroxymethyltransferase (EC 2.1.2.1); D-alanine 2-hydroxymethyltransferase (EC 2.1.2.7). Genes: glyA (GR316_10885, A0A8J8MU09)
  (6R)-5,10-methylene-5,6,7,8-tetrahydrofolate + glycine + H2O = (6S)-5,6,7,8-tetrahydrofolate + L-serine [RHEA:15481]
  (6R)-5,10-methylene-5,6,7,8-tetrahydrofolate + D-alanine + H2O = 2-methylserine + (6S)-5,6,7,8-tetrahydrofolate [RHEA:10064]
Member: methylenetetrahydrofolate dehydrogenase (NADP(+)) (EC 1.5.1.5); methenyltetrahydrofolate cyclohydrolase (EC 3.5.4.9). Genes: folD (GR316_12255, A0A8J8MVD8)
  (6R)-5,10-methylene-5,6,7,8-tetrahydrofolate + NADP(+) = (6R)-5,10-methenyltetrahydrofolate + NADPH [RHEA:22812]
  (6R)-5,10-methenyltetrahydrofolate + H2O = (6R)-10-formyltetrahydrofolate + H(+) [RHEA:23700]

Pathway: tetrahydrofolate interconversion (one-carbon metabolism) in Falsirhodobacter algicola.
